Organism: Chelatococcus asaccharovorans. Proteins placed by automatic annotation (unreviewed entries).

Member: ribonucleoside-diphosphate reductase (EC 1.17.4.1). Genes: C7450_105397 (A0A2V3U7G9), C7450_105396 (A0A2V3U8D1)
  a 2'-deoxyribonucleoside 5'-diphosphate + [thioredoxin]-disulfide + H2O = a ribonucleoside 5'-diphosphate + [thioredoxin]-dithiol [RHEA:23252]

Pathway: DNA replication (genetic information processing) in Chelatococcus asaccharovorans.
